Pathway: Porphyrin metabolism - Thermotomaculum hydrothermale
KEGG pathway thyd00860
Organism: Thermotomaculum hydrothermale (Prokaryotes > Bacteria > Acidobacteriota > Thermotomaculum)
The steps and any description are KEGG's general ones. This genome's genes are matched to them by orthology.
Class: Metabolism > Metabolism of cofactors and vitamins

## Heme biosynthesis, plants and bacteria, glutamate => heme (module M00121, partly present)
1) L-Glutamate => L-Glutamyl-tRNA(Glu). tRNA(Glu) + L-Glutamate + ATP <=> L-Glutamyl-tRNA(Glu) + Diphosphate + AMP (R05578, EC 6.1.1.17). Catalysed by glutamyl-tRNA synthetase: TTHT_0576, TTHT_0775.
2) L-Glutamyl-tRNA(Glu) => (S)-4-Amino-5-oxopentanoate. L-Glutamyl-tRNA(Glu) + NADPH + H+ <=> (S)-4-Amino-5-oxopentanoate + tRNA(Glu) + NADP+ (R04109, EC 1.2.1.70). Catalysed by glutamyl-tRNA reductase: hemA (TTHT_1859).
3) (S)-4-Amino-5-oxopentanoate => 5-Aminolevulinate. 5-Aminolevulinate <=> (S)-4-Amino-5-oxopentanoate (R02272, EC 5.4.3.8). Catalysed by glutamate-1-semialdehyde 2,1-aminomutase: hemL (TTHT_1610).
4) 5-Aminolevulinate => Porphobilinogen. 2 5-Aminolevulinate <=> Porphobilinogen + 2 H2O (R00036, EC 4.2.1.24). Catalysed by porphobilinogen synthase: hemB (TTHT_0708).
5) Porphobilinogen => Hydroxymethylbilane. 4 Porphobilinogen + H2O <=> Hydroxymethylbilane + 4 Ammonia (R00084, EC 2.5.1.61). Catalysed by hydroxymethylbilane synthase: hemC (TTHT_1857).
6) Hydroxymethylbilane => Uroporphyrinogen III. Hydroxymethylbilane <=> Uroporphyrinogen III + H2O (R03165, EC 4.2.1.75). Catalysed by uroporphyrinogen-III synthase: hemD (TTHT_0709).
7) Uroporphyrinogen III => Coproporphyrinogen III. Uroporphyrinogen III <=> Coproporphyrinogen III + 4 CO2 (R03197, EC 4.1.1.37). Catalysed by uroporphyrinogen decarboxylase: hemE (TTHT_2065).
8) Coproporphyrinogen III => Protoporphyrinogen IX. Reaction R03220 or R06895. No gene is listed for this step.
9) Protoporphyrinogen IX => Protoporphyrin. Protoporphyrinogen IX + 3 Oxygen <=> Protoporphyrin + 3 Hydrogen peroxide (R03222, EC 1.3.3.4). Catalysed by protoporphyrinogen/coproporphyrinogen III oxidase: hemY (TTHT_1861).
10) Protoporphyrin => Heme. Protoporphyrin + Fe2+ <=> Heme + 2 H+ (R00310, EC 4.98.1.1). Catalysed by protoporphyrin/coproporphyrin ferrochelatase: hemH (TTHT_2066).

## Heme biosynthesis, bacteria, glutamyl-tRNA => coproporphyrin III => heme (module M00926, partly present)
1) L-Glutamyl-tRNA(Glu) => (S)-4-Amino-5-oxopentanoate. Reaction R04109 (hemA), as in step 2 of module M00121.
2) (S)-4-Amino-5-oxopentanoate => 5-Aminolevulinate. Reaction R02272 (hemL), as in step 3 of module M00121.
3) 5-Aminolevulinate => Porphobilinogen. Reaction R00036 (hemB), as in step 4 of module M00121.
4) Porphobilinogen => Hydroxymethylbilane. Reaction R00084 (hemC), as in step 5 of module M00121.
5) Hydroxymethylbilane => Uroporphyrinogen III. Reaction R03165 (hemD), as in step 6 of module M00121.
6) Uroporphyrinogen III => Coproporphyrinogen III. Reaction R03197 (hemE), as in step 7 of module M00121.
7) Coproporphyrinogen III => Coproporphyrin III. Coproporphyrinogen III + 3 Oxygen <=> Coproporphyrin III + 3 Hydrogen peroxide (R04178, EC 1.3.3.15). Catalysed by protoporphyrinogen/coproporphyrinogen III oxidase: hemY.
8) Coproporphyrin III => Fe-coproporphyrin III. Fe-coproporphyrin III + 2 H+ <=> Coproporphyrin III + Fe2+ (R11329, EC 4.99.1.9). Catalysed by protoporphyrin/coproporphyrin ferrochelatase: hemH.
9) Fe-coproporphyrin III => Heme. Reaction R11522. No gene is listed for this step.

## Further reactions
  Cob(II)yrinate a,c diamide => Adenosyl cobyrinate a,c diamide. 2 ATP + 2 Cob(II)yrinate a,c diamide + [Reduced NADPH---hemoprotein reductase] <=> 2 Triphosphate + 2 Adenosyl cobyrinate a,c diamide + [Oxidized NADPH---hemoprotein reductase] (R12184, EC 2.5.1.17). Catalysed by cob(I)alamin adenosyltransferase: TTHT_1001; cob(I)alamin adenosyltransferase: TTHT_1985.
  Fe-coproporphyrin III => Heme. Fe-coproporphyrin III + 2 S-Adenosyl-L-methionine <=> Heme + 2 CO2 + 2 5'-Deoxyadenosine + 2 L-Methionine (R12002, EC 1.3.98.6). Catalysed by AdoMet-dependent heme synthase: TTHT_1640.
  Cob(I)yrinate a,c diamide => Adenosyl cobyrinate a,c diamide. Cob(I)yrinate a,c diamide + ATP <=> Adenosyl cobyrinate a,c diamide + Triphosphate (R05220, EC 2.5.1.17). Catalysed by cob(I)alamin adenosyltransferase: TTHT_1001; cob(I)alamin adenosyltransferase: TTHT_1985.
  Uroporphyrinogen I => Coproporphyrinogen I. Uroporphyrinogen I <=> Coproporphyrinogen I + 4 CO2 (R04972, EC 4.1.1.37). Catalysed by uroporphyrinogen decarboxylase: hemE.
  Cob(I)alamin => Cobamide coenzyme. ATP + Cob(I)alamin <=> Triphosphate + Cobamide coenzyme (R01492, EC 2.5.1.17). Catalysed by cob(I)alamin adenosyltransferase: TTHT_1001; cob(I)alamin adenosyltransferase: TTHT_1985.
  Cobinamide => Adenosyl cobinamide. ATP + Cobinamide <=> Triphosphate + Adenosyl cobinamide (R07268, EC 2.5.1.17). Catalysed by cob(I)alamin adenosyltransferase: TTHT_1001; cob(I)alamin adenosyltransferase: TTHT_1985.
